Pathway: Ether lipid metabolism - Croceicoccus marinus
KEGG pathway cman00565
Organism: Croceicoccus marinus (Prokaryotes > Bacteria > Alphaproteobacteria > Croceicoccus)
Projected from a reference pathway through KEGG orthologs, so not all of it need apply to this organism.
Class: Metabolism > Lipid metabolism

## Genes
A9D14_17115: Outer membrane phospholipase
